Organism: Pasteurella felis. Proteins placed by automatic annotation (unreviewed entries).

Member: glucosamine-1-phosphate N-acetyltransferase (EC 2.3.1.157); UDP-N-acetylglucosamine diphosphorylase (EC 2.7.7.23). Genes: glmU (B0188_05190, A0A1T0B2N7)
  alpha-D-glucosamine 1-phosphate + acetyl-CoA = N-acetyl-alpha-D-glucosamine 1-phosphate + CoA + H(+) [RHEA:13725]
  N-acetyl-alpha-D-glucosamine 1-phosphate + UTP + H(+) = UDP-N-acetyl-alpha-D-glucosamine + diphosphate [RHEA:13509]
Member: UDP-3-O-(3-hydroxymyristoyl)glucosamine N-acyltransferase (EC 2.3.1.191). Genes: lpxD (B0188_04365, A0A1T0B5D5)
  a UDP-3-O-[(3R)-3-hydroxyacyl]-alpha-D-glucosamine + a (3R)-hydroxyacyl-[ACP] = a UDP-2-N,3-O-bis[(3R)-3-hydroxyacyl]-alpha-D-glucosamine + holo-[ACP] + H(+) [RHEA:53836]
Member: lipid-A-disaccharide synthase (EC 2.4.1.182). Genes: lpxB (B0188_00810, A0A1T0BBZ0)
  a lipid X + a UDP-2-N,3-O-bis[(3R)-3-hydroxyacyl]-alpha-D-glucosamine = a lipid A disaccharide + UDP + H(+) [RHEA:67828]

Pathway: LPS lipid A biosynthesis (bacterial outer membrane biogenesis) in Pasteurella felis.
